# Carbohydrate metabolism > galactose metabolism > D-galactokinase

Organism: Tripterygium wilfordii
Source: MapMan bin assignment (PLAZA 5.0)

Genes assigned to this bin (2):
- TWI09G1018
- TWI73G0893

Identifier: 3.7.1
Parent bin: Carbohydrate metabolism > galactose metabolism
